L-isoleucine biosynthesis in Vibrio celticus

Class: Amino-acid biosynthesis. Proteins placed by automatic annotation (unreviewed entries).

Sub-pathway: 2-oxobutanoate from L-threonine
Step 1 of 1: threonine ammonia-lyase (EC 4.3.1.19). Genes: ilvA (VCE7224_02985, A0A1C3JGC3)
  L-threonine = 2-oxobutanoate + NH4(+) [RHEA:22108]

Sub-pathway: L-isoleucine from 2-oxobutanoate
Step 1 of 4: acetolactate synthase (EC 2.2.1.6). Genes: ilvI (VCE7224_01646, A0A1C3JCP3), ilvH (VCE7224_01645, A0A1C3JCP8), ilvG (VCE7224_02981, A0A1C3JGE9)
  2 pyruvate + H(+) = (2S)-2-acetolactate + CO2 [RHEA:25249]
Step 2 of 4: ketol-acid reductoisomerase (NADP(+)) (EC 1.1.1.86); ketol-acid reductoisomerase [NAD(P)(+)] (EC 1.1.1.383). Genes: ilvC (VCE7224_03746, A0A1C3JJ39)
  (2R)-2,3-dihydroxy-3-methylbutanoate + NADP(+) = (2S)-2-acetolactate + NADPH + H(+) [RHEA:22068]
  (2R,3R)-2,3-dihydroxy-3-methylpentanoate + NADP(+) = (S)-2-ethyl-2-hydroxy-3-oxobutanoate + NADPH + H(+) [RHEA:13493]
Step 3 of 4: dihydroxy-acid dehydratase (EC 4.2.1.9). Genes: ilvD (VCE7224_02984, A0A1C3JGN2)
  (2R,3R)-2,3-dihydroxy-3-methylpentanoate = (S)-3-methyl-2-oxopentanoate + H2O [RHEA:27694]
  (2R)-2,3-dihydroxy-3-methylbutanoate = 3-methyl-2-oxobutanoate + H2O [RHEA:24809]
Step 4 of 4: branched-chain-amino-acid transaminase (EC 2.6.1.42). Genes: ilvE (VCE7224_02983, A0A1C3JGH1)
  L-leucine + 2-oxoglutarate = 4-methyl-2-oxopentanoate + L-glutamate [RHEA:18321]
  L-valine + 2-oxoglutarate = 3-methyl-2-oxobutanoate + L-glutamate [RHEA:24813]
  L-isoleucine + 2-oxoglutarate = (S)-3-methyl-2-oxopentanoate + L-glutamate [RHEA:24801]
